Organism: Psychrobacter luti. Proteins placed by automatic annotation (unreviewed entries).

Sub-pathway: thiamine diphosphate from thiamine phosphate
Step 1 of 1: thiamine-phosphate kinase (EC 2.7.4.16). Genes: thiL (FHS24_002115, A0A839TE05)
  thiamine phosphate + ATP = thiamine diphosphate + ADP [RHEA:15913]

Not placed at a step:
Member: phosphomethylpyrimidine synthase (EC 4.1.99.17). Genes: thiC (FHS24_001053, A0A839TAM7)
  5-amino-1-(5-phospho-beta-D-ribosyl)imidazole + S-adenosyl-L-methionine = 4-amino-2-methyl-5-(phosphooxymethyl)pyrimidine + CO + 5'-deoxyadenosine + formate + L-methionine + 3 H(+) [RHEA:24840]
Member: thiazole synthase (EC 2.8.1.10). Genes: thiG (FHS24_001215, A0A839TF98)
  [ThiS sulfur-carrier protein]-C-terminal-Gly-aminoethanethioate + 2-iminoacetate + 1-deoxy-D-xylulose 5-phosphate = [ThiS sulfur-carrier protein]-C-terminal Gly-Gly + 2-[(2R,5Z)-2-carboxy-4-methylthiazol-5(2H)-ylidene]ethyl phosphate + 2 H2O + H(+) [RHEA:26297]
Member: aminopyrimidine aminohydrolase (EC 3.5.99.2). Genes: FHS24_000146 (A0A839TC65)
  4-amino-5-aminomethyl-2-methylpyrimidine + H2O = 4-amino-5-hydroxymethyl-2-methylpyrimidine + NH4(+) [RHEA:31799]
  thiamine + H2O = 5-(2-hydroxyethyl)-4-methylthiazole + 4-amino-5-hydroxymethyl-2-methylpyrimidine + H(+) [RHEA:17509]
Other members. Genes: FHS24_001142 (A0A839TB34)

Pathway: thiamine diphosphate biosynthesis (cofactor biosynthesis) in Psychrobacter luti.
